KBase model GCF_000213215.1: Amino sugar and nucleotide sugar metabolism
Organism: Acidianus hospitalis W1
8 reactions and 5 genes.
The model file names no subsystems; reactions are grouped by the subsystem or pathway that their identifiers have in BiGG, VMH, KEGG or MetaCyc, so a group may be only a fragment of its pathway.

- H2O + N-Acetyl-D-glucosamine 6-phosphate ⇌ Acetate + D-Glucosamine phosphate in the cytosol. N-Acetyl-D-glucosamine-6-phosphate amidohydrolase (EC 3.5.1.25), encoded by nagA.
- D-Glucosamine1-phosphate ⇌ D-Glucosamine phosphate in the cytosol. D-Glucosamine 1-phosphate 1,6-phosphomutase (EC 5.4.2.10), encoded by glmM.
- UDP-glucose + Sulfite ⇌ H2O + UDP-6-sulfoquinovose in the cytosol. UDP-6-sulfo-6-deoxyglucose sulfohydrolase (EC 3.13.1.1), encoded by agl3.
- Acetyl-CoA + D-Glucosamine1-phosphate → CoA + H+ + N-Acetyl-D-glucosamine1-phosphate in the cytosol. Acetyl-CoA:D-glucosamine-1-phosphate N-acetyltransferase (EC 2.3.1.157), encoded by spn.
- UTP + N-Acetyl-D-glucosamine1-phosphate ⇌ PPi + UDP-N-acetylglucosamine in the cytosol. UTP:N-acetyl-alpha-D-glucosamine-1-phosphate uridylyltransferase (EC 2.7.7.23), encoded by spn.
- UDP-N-acetylglucosamine ⇌ UDP-N-acetyl-D-galactosamine in the cytosol. UDP-N-acetyl-D-glucosamine 4-epimerase (EC 5.1.3.2, 5.1.3.7), encoded by AHOS_RS10730.
- UDP-N-acetylglucosamine + Phosphoenolpyruvate → Phosphate + UDP-N-acetylglucosamine enolpyruvate in the cytosol. Phosphoenolpyruvate:UDP-N-acetyl-D-glucosamine 1-carboxyvinyl-transferase (EC 2.5.1.7), no gene assigned.
- NADPH + H+ + UDP-N-acetylglucosamine enolpyruvate → NADP + UDP-MurNAc in the cytosol. UDP-N-acetylmuramate:NADP+ oxidoreductase (EC 1.1.1.158, 1.3.1.98), no gene assigned.